Organism: Avicennia marina
Source: MapMan bin assignment (PLAZA 5.0)

Genes assigned to this bin (2):
- MSTRG.15102
- MSTRG.6793

MapMan bin: Amino acid metabolism > biosynthesis > aspartate family > aspartate-derived amino acids > isoleucine > ketol-acid reductoisomerase
Identifier: 4.1.2.2.8.4
Parent bin: Amino acid metabolism > biosynthesis > aspartate family > aspartate-derived amino acids > isoleucine
